# ABC transporters - Gadus morhua (Atlantic cod)
KEGG pathway gmh02010
Organism: Gadus morhua (Atlantic cod) (Eukaryotes > Animals > Fishes > other Teleostei)
Projected from a reference pathway through KEGG orthologs, so not all of it need apply to this organism.
Class: Environmental Information Processing > Membrane transport

The ATP-binding cassette (ABC) transporters form one of the largest known protein families, and are widespread in bacteria, archaea, and eukaryotes. They couple ATP hydrolysis to active transport of a wide variety of substrates such as ions, sugars, lipids, sterols, peptides, proteins, and drugs. The structure of a prokaryotic ABC transporter usually consists of three components; typically two integral membrane proteins each having six transmembrane segments, two peripheral proteins that bind and hydrolyze ATP, and a periplasmic (or lipoprotein) substrate-binding protein. Many of the genes for the three components form operons as in fact observed in many bacterial and archaeal genomes. On the other hand, in a typical eukaryotic ABC transporter, the membrane spanning protein and the ATP-binding protein are fused, forming a multi-domain protein with the membrane-spanning domain (MSD) and the nucleotide-binding domain (NBD).

## Genes
cftr (115550908): cystic fibrosis transmembrane conductance regulator [K05031; EC 5.6.1.6]
abcc8 (115550720): ATP-binding cassette subfamily C (CFTR/MRP) member 8 [K05032]
abcc9 (115541662): ATP-binding cassette subfamily C (CFTR/MRP) member 9 [K05033]
abca2 (115546037): ATP-binding cassette, subfamily A (ABC1), member 2 [K05642]
abca3b (115556537): ATP-binding cassette, subfamily A (ABC1), member 3 [K05643]
115548542: retinal-specific phospholipid-transporting ATPase ABCA4-like isoform X1 [K05644]
abca12 (115533458): ATP-binding cassette, subfamily A (ABC1), member 12 [K05646]
abca5 (115530782): ATP-binding cassette, subfamily A (ABC1), member 5 [K05648]
tap1 (115553367): ATP-binding cassette, subfamily B (MDR/TAP), member 2 [K05653; EC 7.4.2.14]
abcb8 (115548267): ATP-binding cassette, subfamily B (MDR/TAP), member 8 [K05655]
abcb9 (115553464): (RefSeq) ATP-binding cassette sub-family B member 9 isoform X1 [K05656]
abcb10 (115558742): ATP-binding cassette, subfamily B (MDR/TAP), member 10 [K05657]
abcb4 (115554272): ATP-binding cassette, subfamily B (MDR/TAP), member 1 [K05658; EC 7.6.2.2]
abcb6a (115542763): ATP-binding cassette, subfamily B (MDR/TAP), member 6 [K05661]
abcb7 (115552839): ATP-binding cassette, subfamily B (MDR/TAP), member 7 [K05662]
115540873: ATP-binding cassette, subfamily C (CFTR/MRP), member 1 [K05665; EC 7.6.2.3]
abcc2 (115559574): ATP-binding cassette, subfamily C (CFTR/MRP), member 2 [K05666]
abcc3 (115530707): ATP-binding cassette, subfamily C (CFTR/MRP), member 3 [K05667]
wu:fb13g09 (115552341): ATP-binding cassette, subfamily C (CFTR/MRP), member 5 [K05668]
abcc12 (115559252): ATP-binding cassette, subfamily C (CFTR/MRP), member 12 [K05672]
115542108: multidrug resistance-associated protein 4-like isoform X1 [K05673]
abcc10 (115539693): ATP-binding cassette, subfamily C (CFTR/MRP), member 10 [K05674]
115531878: ATP-binding cassette, subfamily D (ALD), member 2 [K05676; EC 7.6.2.4]
abcd3a (115536963): ATP-binding cassette, subfamily D (ALD), member 3 [K05677; EC 7.6.2.4]
abcd4 (115534247): (RefSeq) ATP-binding cassette sub-family D member 4 [K05678; EC 7.6.2.8]
abcg4a (115546470): ATP-binding cassette, subfamily G (WHITE), member 4 [K05680]
115561144: ATP-binding cassette, subfamily G (WHITE), member 4 [K05680]
abcg5 (115559535): ATP-binding cassette, subfamily G (WHITE), member 5 (sterolin 1) [K05683]
abcg8 (115559537): ATP-binding cassette, subfamily G (WHITE), member 8 (sterolin 2) [K05684]
